Fluorobenzoate degradation - Maribacter cobaltidurans
KEGG pathway marb00364
Organism: Maribacter cobaltidurans (Prokaryotes > Bacteria > Bacteroidota > Maribacter)
Genes are placed on KEGG's reference pathway by orthology. The organism may not use every step.
Class: Metabolism > Xenobiotics biodegradation and metabolism

## Reactions
2-Fluorobenzoate => 2-Fluorocyclohexadiene-cis,cis-1,2-diol-1-carboxylate. 2-Fluorobenzoate + NADH + H+ + Oxygen <=> 2-Fluorocyclohexadiene-cis,cis-1,2-diol-1-carboxylate + NAD+ (R08100, EC 1.14.12.10). Catalysed by benzoate/toluate 1,2-dioxygenase reductase component: CJ263_19460.
2-Fluorobenzoate => 6-Fluorocyclohexadiene-cis,cis-1,2-diol-1-carboxylate. 2-Fluorobenzoate + NADH + H+ + Oxygen <=> 6-Fluorocyclohexadiene-cis,cis-1,2-diol-1-carboxylate + NAD+ (R08101, EC 1.14.12.10). Catalysed by benzoate/toluate 1,2-dioxygenase reductase component: CJ263_19460.
5-Fluoromuconolactone => 2-Maleylacetate. 5-Fluoromuconolactone + H2O <=> 2-Maleylacetate + Hydrofluoric acid (R08120, EC 3.1.1.45). Catalysed by carboxymethylenebutenolidase: CJ263_16795.
4-Fluoromuconolactone => 2-Maleylacetate. 4-Fluoromuconolactone + H2O <=> 2-Maleylacetate + Hydrofluoric acid (R08121, EC 3.1.1.45). Catalysed by carboxymethylenebutenolidase: CJ263_16795.
3-Fluorobenzoate => 3-Fluorocyclohexadiene-cis,cis-1,2-diol-1-carboxylate. 3-Fluorobenzoate + NADH + Oxygen + H+ <=> 3-Fluorocyclohexadiene-cis,cis-1,2-diol-1-carboxylate + NAD+ (R08108, EC 1.14.12.10). Catalysed by benzoate/toluate 1,2-dioxygenase reductase component: CJ263_19460.
3-Fluorobenzoate => 5-Fluorocyclohexadiene-cis,cis-1,2-diol-1-carboxylate. 3-Fluorobenzoate + NADH + H+ + Oxygen <=> 5-Fluorocyclohexadiene-cis,cis-1,2-diol-1-carboxylate + NAD+ (R08109, EC 1.14.12.10). Catalysed by benzoate/toluate 1,2-dioxygenase reductase component: CJ263_19460.
4-Fluorobenzoate => 4-Fluorocyclohexadiene-cis,cis-1,2-diol-1-carboxylate. 4-Fluorobenzoate + NADH + H+ + Oxygen <=> 4-Fluorocyclohexadiene-cis,cis-1,2-diol-1-carboxylate + NAD+ (R08110, EC 1.14.12.10). Catalysed by benzoate/toluate 1,2-dioxygenase reductase component: CJ263_19460.
